Methylglyoxal Metabolism in Flavobacterium filum DSM 17961
Subsystem of EMBL GEMs Flavobacterium filum DSM 17961, a genome-scale metabolic model of Flavobacterium filum DSM 17961. It holds 4 reactions and 3 genes.
The model file names no subsystems; reactions are grouped by the subsystem or pathway that their identifiers have in BiGG, VMH, KEGG or MetaCyc, so a group may be only a fragment of its pathway.

reaction | equation | compartment | EC | gene rule | PMID
Hydroxyacylglutathione hydrolase | H2O + (R)-S-Lactoylglutathione → Reduced glutathione + H+ + D-Lactate | cytosol | 3.1.2.6 | WP_026709923.1 | -
Lacaldehyde reductase (R-propane-1,2-diol forming) | H+ + D-Lactaldehyde + NADH ⇌ (R)-Propane-1,2-diol + NAD+ | cytosol | 1.1.1.77 | - | -
Methylglyoxal synthase | Dihydroxyacetone phosphate → Methylglyoxal + Phosphate | cytosol | 4.2.3.3 | WP_026709961.1 (can also be spontaneous) | -
Aldose reductase (methylglyoxal) | H+ + Methylglyoxal + NADPH → Acetol + NADP+ | cytosol | 1.1.1.- | WP_026709724.1 | -